L-methionine biosynthesis via salvage pathway in Microbulbifer marinus

Class: Amino-acid biosynthesis. Proteins placed by automatic annotation (unreviewed entries).

Sub-pathway: S-methyl-5-thio-alpha-D-ribose 1-phosphate from S-methyl-5'-thioadenosine (phosphorylase route)
Step 1 of 1: S-methyl-5'-thioadenosine phosphorylase (EC 2.4.2.28). Genes: mtnP (SAMN05216562_1203, A0A1H3WZU8)
  S-methyl-5'-thioadenosine + phosphate = 5-(methylsulfanyl)-alpha-D-ribose 1-phosphate + adenine [RHEA:11852]
